Ighe
Organism: Mus musculus (translated from human by orthology)
Evidence: text mining, prediction, high-throughput screens or automatic expansion of pathway diagrams; not curated as such by hand
Identifier: A0A1Y7VJX7

Text-mined or predicted regulation:
Bcl6 (B-cell lymphoma 6 protein homolog) induces transcription of Ighe [ExTRI; PMID 10490661, 15659391]
Egr1 (Early growth response protein 1) induces transcription of Ighe [ExTRI; PMID 16317093]
Elf1 (ETS-related transcription factor Elf-1) induces transcription of Ighe [ExTRI; PMID 10395650]
Pax5 (Paired box protein Pax-5) induces transcription of Ighe [ExTRI; PMID 9743352]
Phf5a (PHD finger-like domain-containing protein 5A) induces transcription of Ighe [ExTRI; PMID 9743352]
Transcription factors without a cited paper, each regulates transcription of Ighe: Esr1, Gata3 [PAZAR, DoRothEA confidence D]